A KEGG organism pathway
Organism: Pestalotiopsis fici (Eukaryotes > Fungi > Ascomycetes > Sordariomycetes)
Derived from the reference map by orthology, which does not show that the pathway is active here.

[Interactions and regulation (reference wiring, genes placed by orthology)]
* PFICI_13883 [RAPTOR] binds PFICI_14384 [MTOR].
* PFICI_14384 [MTOR] binds PFICI_07290 [MLST8].
* The complex of PFICI_13883 [RAPTOR] + PFICI_14384 [MTOR] + PFICI_07290 [MLST8] inhibits the complex of PFICI_11797 [ULK2] + PFICI_14296 [ATG13] + PFICI_00743 [ATG11] + PFICI_08103 [ATG101] by phosphorylation.
* The complex of PFICI_13883 [RAPTOR] + PFICI_14384 [MTOR] + PFICI_07290 [MLST8] activates PFICI_04263 [IGBP1].
* PFICI_04263 [IGBP1] activates PFICI_05675 [PPP2C].
* PFICI_05675 [PPP2C] inhibits the complex of PFICI_11797 [ULK2] + PFICI_14296 [ATG13] + PFICI_00743 [ATG11] + PFICI_08103 [ATG101] by dephosphorylation.
* PFICI_11797 [ULK2] activates PFICI_14296 [ATG13].
* PFICI_14296 [ATG13] binds PFICI_08103 [ATG101] and PFICI_00743 [ATG11].
* PFICI_00743 [ATG11] binds PFICI_08103 [ATG101].
* PFICI_02998 [PIK3C3] activates 1-Phosphatidyl-D-myo-inositol by phosphorylation.
* PFICI_00614 [ATG10L] activates PFICI_09837 [ATG12].
* PFICI_07121 [ATG5] binds PFICI_09837 [ATG12].
* The complex of PFICI_09837 [ATG12] + PFICI_07121 [ATG5] indirectly activates PFICI_08444 [GABARAP].
* The complex of PFICI_09837 [ATG12] + PFICI_07121 [ATG5] activates PFICI_02906 [ATG3].
* PFICI_02906 [ATG3] activates PFICI_08444 [GABARAP].
* PFICI_03495 [ATG4] activates PFICI_08444 [GABARAP].
* PFICI_03495 [ATG4] inhibits the complex of PFICI_08444 [GABARAP] + Phosphatidylethanolamine.
* PFICI_07091 [ATG7] activates PFICI_09837 [ATG12] and PFICI_08444 [GABARAP].

[Genes]
* PFICI_13883: hypothetical protein [K07204]
* PFICI_14384: Phosphatidylinositol 3-kinase tor2 [K07203; EC 2.7.11.1]
* PFICI_07290: Target of rapamycin complex subunit LST8 [K08266]
* PFICI_11797: Serine/threonine-protein kinase ATG1 [K08269; EC 2.7.11.1]
* PFICI_14296: hypothetical protein [K08331]
* PFICI_08103: hypothetical protein [K19730]
* PFICI_00743: hypothetical protein [K08330]
* PFICI_04263: hypothetical protein [K17606]
* PFICI_05675: Serine/threonine-protein phosphatase PP2A catalytic subunit [K04382; EC 3.1.3.16]
* PFICI_03529: hypothetical protein [K17907]
* PFICI_06379: hypothetical protein [K17906]
* PFICI_07319: Autophagy-related protein 18 [K17908]
* PFICI_07169: hypothetical protein [K08334]
* PFICI_02998: hypothetical protein [K00914; EC 2.7.1.137]
* PFICI_05469: hypothetical protein [K08333; EC 2.7.11.1]
* PFICI_09837: hypothetical protein [K08336]
* PFICI_07121: Autophagy protein 5 [K08339]
* PFICI_07091: Ubiquitin-like modifier-activating enzyme atg-7 [K08337]
* PFICI_00614: hypothetical protein [K17888]
* PFICI_02906: Autophagy-related protein 3 [K08343]
* PFICI_08444: Autophagy-related protein 8 [K08341]
* PFICI_03495: Cysteine protease ATG4 [K08342; EC 3.4.22.-]

The pathway described above: Autophagy - other - Pestalotiopsis fici
KEGG pathway pfy04136
Class: Cellular Processes > Transport and catabolism
